Organism: Tarenaya hassleriana
Source: PlantRegMap
Method: promoter motif matches that lie in conserved elements or pass the FunTFBS conservation filter

Targets with a functional binding site (FunTFBS) (350):
LOC104822827, LOC104805327, LOC104806600, LOC104807025, LOC104802565, LOC104817462, TRNAK-CUU, LOC104805341, LOC104805322, LOC104823119, LOC104817007, LOC104813144, LOC104822659, LOC104826957, LOC104808964, LOC104818103, LOC104825307, LOC104813392, LOC104818460, LOC104799691, LOC104807342, LOC104804379, LOC104819712, LOC104823064, LOC104801284,
LOC104811063, LOC104817071, LOC104819964, LOC104808395, LOC104812798, LOC104806766, LOC104804938, LOC104814578, LOC104824523, LOC104806877, LOC104825729, LOC104818926, LOC104805069, LOC104804586, LOC104821028, TRNAQ-UUG, LOC104805660, LOC104808679, LOC104822240, LOC104822346, LOC104812443, LOC104807175, LOC104804771, LOC104820512, LOC104816757,
LOC104815437, LOC104810080, LOC104821561, LOC104818120, LOC104808223, LOC104820719, LOC104815286, LOC104800654, LOC104812116, LOC104811527, LOC104801983, LOC104801723, LOC104806112, LOC104819837, LOC104809061, LOC104825308, LOC104821245, LOC104815384, LOC104802376, LOC104822889, LOC104823621, LOC104802959, LOC104818531, LOC104806115, LOC104808728,
LOC104820431, LOC104818640, LOC104802444, LOC104799367, LOC104805917, LOC104820107, LOC104822130, LOC104808362, LOC104821006, LOC104801178, LOC104812440, LOC104822078, LOC104808134, LOC104818285, LOC104818678, LOC104818776, LOC104818435, LOC104823482, LOC104811646, LOC104802677, LOC104820361, LOC104808683, TRNAS-CGA, LOC104803054, LOC104820291,
LOC104802393, LOC104804713, LOC104805648, LOC104824499, LOC104802698, LOC104815084, LOC104807894, LOC104801020, LOC104824672, LOC104822426, LOC104801718, LOC104812399, LOC104817738, LOC104817316, LOC104820938, LOC104822501, LOC104813677, LOC104825031, LOC104823257, LOC104807341, LOC104798892, LOC104808192, LOC104813257, LOC104802594, LOC104821312,
LOC104807277, LOC104816831, LOC104813659, LOC104823678, LOC104814902, LOC104804594, LOC104816946, LOC104800708, LOC104811615, LOC104811741, LOC104822893, LOC104802676, LOC104802271, LOC104825032, LOC104804544, LOC104804457, LOC104820150, LOC104801545, LOC104825662, LOC104819427, LOC104826332, LOC104822973, LOC104814980, LOC104813669, LOC104812445,
LOC104827451, LOC104822514, LOC104799376, LOC104799672, LOC104822595, LOC104827734, LOC104817444, LOC104816122, LOC104799224, LOC104802513, LOC104819257, LOC104800214, LOC104814268, LOC104827164, LOC104801201, LOC104807012, LOC104813525, LOC104801019, LOC104826653, LOC104809973, LOC104826314, LOC104811678, LOC104820475, LOC104817933, LOC104805328,
LOC104811925, LOC104804096, LOC104804405, LOC104814699, LOC104822041, LOC104807420, LOC104821522, LOC104811287, LOC104808063, LOC104800110, LOC104825740, LOC104814918, LOC104823194, LOC104801517, LOC104820649, LOC104806226, LOC104825579, LOC104813483, LOC104822080, LOC104822714, LOC104801889, LOC104804908, LOC104812213, LOC104822944, LOC104821933,
LOC104814374, LOC104816018, LOC104826151, LOC104812943, LOC104819550, LOC104819766, LOC104806422, LOC104818989, LOC104827077, LOC104827262, LOC104819835, LOC104817780, LOC104808686, LOC104820155, LOC104827053, LOC104814866, LOC104815435, LOC104826630, LOC104802670, LOC104805502, LOC104821288, LOC104805088, LOC104814352, LOC104818953, LOC104819266,
LOC104801290, LOC104815405, LOC104799978, LOC104801423, LOC104825083, LOC104805794, LOC104814403, LOC104826907, LOC104807581, LOC104803678, LOC104825939, LOC104822774, LOC104817830, LOC104811064, LOC104801800, LOC104812097, LOC104806832, LOC104826447, LOC104822698, TRNAM-CAU, LOC104813808, LOC104802252, LOC104817853, LOC104821607, LOC104809701,
LOC104808222, LOC104819917, LOC104810821, LOC104821822, LOC104827282, LOC104802534, LOC104812023, LOC104816038, LOC104807906, LOC104803098, LOC104812737, LOC104819024, LOC104812416, LOC104824096, LOC104815109, LOC104824436, LOC104802269, LOC104822649, LOC104821249, LOC104818255, LOC104826902, LOC104813491, TRNAW-CCA, LOC104817488, LOC104800031,
LOC104813790, LOC104811694, LOC104810619, LOC104812269, LOC104825805, LOC104812669, LOC104815902, LOC104809762, LOC104823362, LOC104798558, LOC104822189, LOC104799035, LOC104810317, LOC104827465, LOC104804098, LOC104806697, LOC104815868, LOC104803553, LOC104809581, LOC104818439, LOC104820621, LOC104811378, LOC104817239, LOC104814450, LOC104823150,
LOC104815302, LOC104807029, LOC104800427, LOC104807538, LOC104798512, LOC104818700, LOC104798582, LOC104827476, LOC104822486, LOC104798831, LOC104818100, LOC104824406, LOC104827052, LOC104824519, LOC104823895, LOC104811074, LOC104802212, LOC104813896, LOC104820363, LOC104813672, LOC104826309, LOC104802261, LOC104814232, LOC104811605, LOC104815832,
LOC104810296, LOC104800297, LOC104805500, LOC104825079, LOC104824608, LOC104818436, LOC104827412, LOC104824451, LOC104826408, LOC104799540, LOC104800798, LOC104804545, LOC104803140, LOC104824517, LOC104813361, LOC104814445, LOC104824669, LOC104814704, TRNAS-UGA, LOC104817267, LOC104807489, LOC104826276, LOC104800023, LOC104802120, LOC104818670

Targets with a motif in a conserved element (911):
LOC104798369, LOC104798386, LOC104798416, LOC104798467, LOC104798483, LOC104798522, LOC104798540, LOC104798553, LOC104798555, LOC104798563, LOC104798569, LOC104798572, LOC104798593, LOC104798618, LOC104798628, LOC104798675, LOC104798677, LOC104798694, LOC104798741, LOC104798830, LOC104798862, LOC104798887, LOC104798950, LOC104798952, LOC104798953,
LOC104798960, LOC104798968, LOC104798974, LOC104799068, LOC104799148, LOC104799162, LOC104799218, LOC104799312, LOC104799313, LOC104799322, LOC104799424, LOC104799462, LOC104799532, LOC104799578, LOC104799616, LOC104799697, LOC104799737, LOC104799766, LOC104799782, LOC104799787, LOC104799814, LOC104799847, LOC104799848, LOC104799870, LOC104800034,
LOC104800065, LOC104800086, LOC104800097, LOC104800098, LOC104800118, LOC104800128, LOC104800195, LOC104800207, LOC104800213, LOC104800230, LOC104800260, LOC104800342, LOC104800359, LOC104800364, LOC104800370, LOC104800510, LOC104800512, LOC104800526, LOC104800558, LOC104800677, LOC104800768, LOC104800772, LOC104800775, LOC104800838, LOC104800866,
LOC104800868, LOC104800908, LOC104800910, LOC104800913, LOC104800914, LOC104800942, LOC104800943, LOC104800966, LOC104800979, LOC104800992, LOC104800996, LOC104801011, LOC104801083, LOC104801085, LOC104801159, LOC104801179, LOC104801209, LOC104801212, LOC104801229, LOC104801241, LOC104801266, LOC104801272, LOC104801288, LOC104801337, LOC104801339,
LOC104801390, LOC104801439, LOC104801446, LOC104801450, LOC104801458, LOC104801521, LOC104801534, LOC104801547, LOC104801571, LOC104801587, LOC104801617, LOC104801664, LOC104801678, LOC104801680, LOC104801689, LOC104801700, LOC104801766, LOC104801767, LOC104801884, LOC104802066, LOC104802077, LOC104802153, LOC104802168, LOC104802176, LOC104802181,
LOC104802254, LOC104802307, LOC104802321, LOC104802322, LOC104802347, LOC104802348, LOC104802355, LOC104802372, LOC104802481, LOC104802482, LOC104802526, LOC104802529, LOC104802600, LOC104802639, LOC104802696, LOC104802779, LOC104802798, LOC104802806, LOC104802823, LOC104802831, LOC104802843, LOC104802967, LOC104802977, LOC104803044, LOC104803061,
LOC104803072, LOC104803080, LOC104803090, LOC104803214, LOC104803216, LOC104803223, LOC104803234, LOC104803235, LOC104803260, LOC104803271, LOC104803317, LOC104803330, LOC104803376, LOC104803504, LOC104803509, LOC104803550, LOC104803560, LOC104803571, LOC104803607, LOC104803743, LOC104803762, LOC104803777, LOC104803822, LOC104803844, LOC104803863,
LOC104803864, LOC104803866, LOC104803872, LOC104803883, LOC104803899, LOC104803929, LOC104803956, LOC104803965, LOC104803975, LOC104803979, LOC104804033, LOC104804077, LOC104804081, LOC104804095, LOC104804128, LOC104804140, LOC104804156, LOC104804183, LOC104804211, LOC104804218, LOC104804257, LOC104804352, LOC104804365, LOC104804380, LOC104804388,
LOC104804487, LOC104804538, LOC104804554, LOC104804582, LOC104804585, LOC104804589, LOC104804672, LOC104804689, LOC104804696, LOC104804764, LOC104804789, LOC104804794, LOC104804795, LOC104804811, LOC104804817, LOC104804821, LOC104804875, LOC104804936, LOC104804979, LOC104805045, LOC104805058, LOC104805080, LOC104805162, LOC104805177, LOC104805206,
LOC104805275, LOC104805276, LOC104805277, LOC104805293, LOC104805300, LOC104805320, LOC104805368, LOC104805378, LOC104805534, LOC104805555, LOC104805619, LOC104805633, LOC104805646, LOC104805742, LOC104805815, LOC104805949, LOC104805951, LOC104805952, LOC104805953, LOC104805974, LOC104805981, LOC104805984, LOC104806161, LOC104806195, LOC104806204,
LOC104806219, LOC104806296, LOC104806340, LOC104806407, LOC104806482, LOC104806509, LOC104806587, LOC104806639, LOC104806669, LOC104806727, LOC104806748, LOC104806749, LOC104806788, LOC104806805, LOC104806806, LOC104806829, LOC104806999, LOC104807133, LOC104807235, LOC104807241, LOC104807244, LOC104807261, LOC104807322, LOC104807330, LOC104807337,
LOC104807348, LOC104807349, LOC104807365, LOC104807403, LOC104807405, LOC104807416, LOC104807423, LOC104807433, LOC104807448, LOC104807449, LOC104807459, LOC104807501, LOC104807526, LOC104807547, LOC104807590, LOC104807596, LOC104807599, LOC104807623, LOC104807660, LOC104807680, LOC104807711, LOC104807736, LOC104807789, LOC104807798, LOC104807807,
LOC104807835, LOC104807838, LOC104807867, LOC104807872, LOC104807926, LOC104807930, LOC104807944, LOC104807962, LOC104808023, LOC104808037, LOC104808092, LOC104808097, LOC104808137, LOC104808204, LOC104808262, LOC104808274, LOC104808350, LOC104808354, LOC104808357, LOC104808384, LOC104808428, LOC104808457, LOC104808539, LOC104808560, LOC104808607,
LOC104808691, LOC104808716, LOC104808722, LOC104808724, LOC104808725, LOC104808732, LOC104808742, LOC104808802, LOC104808815, LOC104808827, LOC104808828, LOC104808878, LOC104808887, LOC104808932, LOC104809004, LOC104809006, LOC104809056, LOC104809169, LOC104809176, LOC104809304, LOC104809305, LOC104809308, LOC104809318, LOC104809326, LOC104809401,
LOC104809418, LOC104809518, LOC104809641, LOC104809646, LOC104809661, LOC104809669, LOC104809679, LOC104809705, LOC104809755, LOC104809758, LOC104809773, LOC104809791, LOC104809825, LOC104809845, LOC104809881, LOC104809909, LOC104809940, LOC104809967, LOC104809970, LOC104809977, LOC104810068, LOC104810078, LOC104810187, LOC104810302, LOC104810329,
LOC104810347, LOC104810365, LOC104810388, LOC104810398, LOC104810436, LOC104810454, LOC104810462, LOC104810464, LOC104810468, LOC104810493, LOC104810508, LOC104810524, LOC104810535, LOC104810571, LOC104810572, LOC104810589, LOC104810714, LOC104810816, LOC104810820, LOC104810861, LOC104810925, LOC104810926, LOC104811045, LOC104811047, LOC104811087,
LOC104811230, LOC104811280, LOC104811407, LOC104811418, LOC104811423, LOC104811481, LOC104811618, LOC104811620, LOC104811627, LOC104811642, LOC104811644, LOC104811645, LOC104811654, LOC104811708, LOC104811720, LOC104811787, LOC104811792, LOC104811804, LOC104811850, LOC104811851, LOC104811866, LOC104811977, LOC104811985, LOC104812059, LOC104812094,
LOC104812113, LOC104812126, LOC104812129, LOC104812141, LOC104812144, LOC104812184, LOC104812195, LOC104812225, LOC104812233, LOC104812351, LOC104812475, LOC104812479, LOC104812486, LOC104812616, LOC104812640, LOC104812644, LOC104812693, LOC104812740, LOC104812752, LOC104812753, LOC104812764, LOC104812765, LOC104812766, LOC104812807, LOC104812808,
LOC104812814, LOC104812833, LOC104812836, LOC104812842, LOC104812845, LOC104812856, LOC104812889, LOC104812907, LOC104812911, LOC104812919, LOC104812947, LOC104812954, LOC104812964, LOC104813029, LOC104813116, LOC104813118, LOC104813141, LOC104813156, LOC104813174, LOC104813352, LOC104813357, LOC104813385, LOC104813426, LOC104813429, LOC104813431,
LOC104813432, LOC104813444, LOC104813509, LOC104813534, LOC104813550, LOC104813619, LOC104813656, LOC104813681, LOC104813682, LOC104813701, LOC104813703, LOC104813794, LOC104813826, LOC104813847, LOC104813851, LOC104813901, LOC104813969, LOC104813981, LOC104813996, LOC104813998, LOC104814011, LOC104814067, LOC104814090, LOC104814093, LOC104814098,
LOC104814204, LOC104814223, LOC104814247, LOC104814284, LOC104814295, LOC104814335, LOC104814398, LOC104814425, LOC104814449, LOC104814472, LOC104814494, LOC104814496, LOC104814499, LOC104814509, LOC104814518, LOC104814531, LOC104814532, LOC104814557, LOC104814572, LOC104814595, LOC104814612, LOC104814709, LOC104814781, LOC104814785, LOC104814798,
LOC104814839, LOC104814862, LOC104814947, LOC104814958, LOC104815033, LOC104815049, LOC104815073, LOC104815126, LOC104815147, LOC104815148, LOC104815151, LOC104815219, LOC104815257, LOC104815410, LOC104815439, LOC104815457, LOC104815470, LOC104815484, LOC104815486, LOC104815513, LOC104815520, LOC104815521, LOC104815523, LOC104815574, LOC104815593,
LOC104815594, LOC104815607, LOC104815696, LOC104815752, LOC104815768, LOC104815785, LOC104815863, LOC104815870, LOC104815871, LOC104815935, LOC104815937, LOC104815981, LOC104815990, LOC104815997, LOC104816011, LOC104816029, LOC104816036, LOC104816097, LOC104816106, LOC104816151, LOC104816195, LOC104816217, LOC104816218, LOC104816257, LOC104816263,
LOC104816288, LOC104816315, LOC104816380, LOC104816386, LOC104816387, LOC104816419, LOC104816547, LOC104816551, LOC104816566, LOC104816581, LOC104816605, LOC104816619, LOC104816639, LOC104816649, LOC104816653, LOC104816666, LOC104816803, LOC104816820, LOC104816839, LOC104816842, LOC104816881, LOC104816972, LOC104816996, LOC104817000, LOC104817143,
LOC104817180, LOC104817203, LOC104817263, LOC104817265, LOC104817273, LOC104817409, LOC104817435, LOC104817461, LOC104817472, LOC104817493, LOC104817497, LOC104817531, LOC104817606, LOC104817633, LOC104817662, LOC104817781, LOC104817795, LOC104817844, LOC104817866, LOC104817906, LOC104818086, LOC104818108, LOC104818219, LOC104818220, LOC104818243,
LOC104818354, LOC104818360, LOC104818422, LOC104818437, LOC104818445, LOC104818493, LOC104818505, LOC104818643, LOC104818662, LOC104818792, LOC104818815, LOC104818851, LOC104818879, LOC104818994, LOC104819064, LOC104819098, LOC104819155, LOC104819171, LOC104819209, LOC104819217, LOC104819243, LOC104819253, LOC104819302, LOC104819304, LOC104819340,
LOC104819377, LOC104819390, LOC104819509, LOC104819519, LOC104819524, LOC104819557, LOC104819665, LOC104819681, LOC104819691, LOC104819757, LOC104819800, LOC104819801, LOC104819804, LOC104819851, LOC104819852, LOC104819855, LOC104819858, LOC104819864, LOC104819874, LOC104819875, LOC104819914, LOC104819979, LOC104820012, LOC104820013, LOC104820015,
LOC104820134, LOC104820189, LOC104820190, LOC104820201, LOC104820211, LOC104820393, LOC104820418, LOC104820438, LOC104820581, LOC104820660, LOC104820702, LOC104820703, LOC104820746, LOC104820748, LOC104820775, LOC104820845, LOC104820847, LOC104820861, LOC104820862, LOC104820911, LOC104820917, LOC104820918, LOC104820926, LOC104820951, LOC104820952,
LOC104820965, LOC104820978, LOC104820991, LOC104821001, LOC104821033, LOC104821136, LOC104821148, LOC104821152, LOC104821160, LOC104821177, LOC104821203, LOC104821244, LOC104821313, LOC104821343, LOC104821367, LOC104821397, LOC104821460, LOC104821520, LOC104821558, LOC104821595, LOC104821621, LOC104821660, LOC104821663, LOC104821693, LOC104821725,
LOC104821777, LOC104821805, LOC104821825, LOC104821839, LOC104821850, LOC104821906, LOC104821911, LOC104821986, LOC104821991, LOC104821994, LOC104822005, LOC104822069, LOC104822074, LOC104822124, LOC104822233, LOC104822261, LOC104822270, LOC104822298, LOC104822359, LOC104822401, LOC104822456, LOC104822493, LOC104822536, LOC104822664, LOC104822689,
LOC104822720, LOC104822725, LOC104822728, LOC104822738, LOC104822781, LOC104822804, LOC104822843, LOC104822925, LOC104823029, LOC104823077, LOC104823080, LOC104823081, LOC104823122, LOC104823151, LOC104823176, LOC104823182, LOC104823219, LOC104823242, LOC104823304, LOC104823306, LOC104823359, LOC104823366, LOC104823406, LOC104823449, LOC104823505,
LOC104823542, LOC104823563, LOC104823676, LOC104823677, LOC104823706, LOC104823810, LOC104823854, LOC104823893, LOC104823944, LOC104823958, LOC104823972, LOC104823974, LOC104824051, LOC104824060, LOC104824094, LOC104824159, LOC104824234, LOC104824318, LOC104824375, LOC104824384, LOC104824393, LOC104824399, LOC104824401, LOC104824465, LOC104824545,
LOC104824554, LOC104824556, LOC104824571, LOC104824645, LOC104824697, LOC104824707, LOC104824709, LOC104824739, LOC104824825, LOC104824827, LOC104824854, LOC104824886, LOC104824893, LOC104824894, LOC104824948, LOC104824995, LOC104825016, LOC104825040, LOC104825042, LOC104825060, LOC104825078, LOC104825109, LOC104825110, LOC104825115, LOC104825158,
LOC104825301, LOC104825325, LOC104825331, LOC104825419, LOC104825420, LOC104825466, LOC104825516, LOC104825550, LOC104825606, LOC104825629, LOC104825644, LOC104825659, LOC104825672, LOC104825703, LOC104825742, LOC104825772, LOC104825773, LOC104825809, LOC104825894, LOC104825930, LOC104825953, LOC104825957, LOC104825961, LOC104825997, LOC104826003,
LOC104826004, LOC104826037, LOC104826038, LOC104826041, LOC104826051, LOC104826066, LOC104826096, LOC104826106, LOC104826213, LOC104826214, LOC104826226, LOC104826257, LOC104826376, LOC104826390, LOC104826426, LOC104826452, LOC104826589, LOC104826597, LOC104826604, LOC104826729, LOC104826781, LOC104826874, LOC104826884, LOC104826923, LOC104826936,
LOC104826955, LOC104826981, LOC104826986, LOC104826989, LOC104826990, LOC104827016, LOC104827018, LOC104827059, LOC104827121, LOC104827123, LOC104827169, LOC104827336, LOC104827347, LOC104827401, LOC104827407, LOC104827422, LOC104827577, LOC104827604, LOC104827618, LOC104827637, LOC104827645, LOC104827651, LOC104827658, LOC104827684, TRNAA-AGC,
TRNAE-CUC, TRNAF-GAA, TRNAG-CCC, TRNAH-GUG, TRNAI-AAU, TRNAL-CAA, TRNAN-GUU, TRNAP-AGG, TRNAT-AGU, TRNAV-AAC, TRNAY-GUA

Regulon: LOC104812810 targets
Product: ethylene-responsive transcription factor 5-like
